Pyrimidine biosynthesis in Zymomonas mobilis sub mobilis NCIMB 11163

Genome GCF_000024245.1 (Alphaproteobacteria); 8 of 10 orthologous groups present.

- PyrB, Asparta (COG0540; Hte carbamoyltransferase, catalytic subunit): ZA10_RS02540 (WP_011240665.1, 319 aa)
- AllB, Dihydroorotase (COG0044; EC 3.5.2.3): ZA10_RS02535 (WP_012817149.1, 408 aa), ZA10_RS07875 (WP_015740265.1, 446 aa)
- PyrD, Dihydroorotate dehydrogenase (COG0167; EC 1.3.5.2): ZA10_RS05560 (WP_012817488.1, 355 aa)
- PyrE, Orotate phosphoribosyltransferase (COG0461; EC 2.4.2.10): ZA10_RS07790 (WP_011241454.1, 195 aa)
- PyrF, Orotidine-5'-phosphate decarboxylase (COG0284; EC 4.1.1.23): ZA10_RS03450 (WP_012817246.1, 236 aa)
- Adk, Adenylate kinase (COG0563; EC 2.7.4.3): ZA10_RS03695 (WP_012817271.1, 223 aa)
- PyrH, Uridylate kinase (COG0528; EC 2.7.4.22): ZA10_RS00890 (WP_011240981.1, 242 aa)
- PyrG, CTP synthase (UTP-ammonia lyase) (COG0504; EC 6.3.4.2): ZA10_RS04075 (WP_011240370.1, 544 aa)
Not found in this genome: PyrC (COG0418), Ndk (COG0105)
